Pathway: Folate transport and metabolism - Mucilaginibacter ginkgonis
KEGG pathway mgik04981
Organism: Mucilaginibacter ginkgonis (Prokaryotes > Bacteria > Bacteroidota > Mucilaginibacter)
Derived from the reference map by orthology, which does not show that the pathway is active here.
Class: Organismal Systems > Digestive system

Genes:
* GO620_011770: 5-formyltetrahydrofolate cyclo-ligase [K01934; EC 6.3.3.2]
* GO620_004350: dihydrofolate reductase [K00287; EC 1.5.1.3]
* GO620_011495: serine hydroxymethyltransferase [K00600; EC 2.1.2.1]
* GO620_004360: thymidylate synthase [K00560; EC 2.1.1.45]
* metH (GO620_012680): methionine synthase [K00548; EC 2.1.1.13]
